Glycosylphosphatidylinositol-anchor biosynthesis in Panstrongylus megistus

Class: Glycolipid biosynthesis. Proteins placed by automatic annotation (unreviewed entries).

Other members. Genes: A0A069DQK5, A0A069DT57, A0A069DTQ1
